Organism: Candidatus Ichthyocystis hellenicum. Proteins placed by automatic annotation (unreviewed entries).

Member: UDP-N-acetylglucosamine diphosphorylase (EC 2.7.7.23); glucosamine-1-phosphate N-acetyltransferase (EC 2.3.1.157). Genes: glmU (Ark11_0319, A0A0S4M042)
  N-acetyl-alpha-D-glucosamine 1-phosphate + UTP + H(+) = UDP-N-acetyl-alpha-D-glucosamine + diphosphate [RHEA:13509]
  alpha-D-glucosamine 1-phosphate + acetyl-CoA = N-acetyl-alpha-D-glucosamine 1-phosphate + CoA + H(+) [RHEA:13725]

Pathway: LPS lipid A biosynthesis (bacterial outer membrane biogenesis) in Candidatus Ichthyocystis hellenicum.
